MapMan bin: Protein homeostasis > ubiquitin-proteasome system > membrane-associated protein degradation > ER-associated protein degradation (ERAD) > substrate extraction > membrane protein retrotranslocase (DFM1)
Species: Asparagus officinalis
Database: MapMan bin assignment (PLAZA 5.0)
Identifier: 19.2.4.2.2.2
Parent bin: Protein homeostasis > ubiquitin-proteasome system > membrane-associated protein degradation > ER-associated protein degradation (ERAD) > substrate extraction

Genes assigned to this bin (4):
evm.TU.AsparagusV1_06.745.V1.1 evm.TU.AsparagusV1_08.2589.V1.1 evm.TU.AsparagusV1_05.2660.V1.1 evm.TU.AsparagusV1_06.192.V1.1
